A KEGG organism pathway
Organism: Treponema pedis (Prokaryotes > Bacteria > Spirochaetota > Treponema)
Derived from the reference map by orthology, which does not show that the pathway is active here.

Reactions
* Benzoyl phosphate => Benzoate. Benzoyl phosphate + H2O <=> Benzoate + Orthophosphate (R01421, EC 3.6.1.7). Catalysed by acylphosphatase: TPE_0753.
* Benzamide => Benzoate. Benzamide + H2O <=> Benzoate + Ammonia (R05590, EC 3.5.1.4). Catalysed by amidase: TPE_1008.

Name of this pathway: Aminobenzoate degradation - Treponema pedis
KEGG pathway tped00627
Class: Metabolism > Xenobiotics biodegradation and metabolism
